One subsystem of EMBL GEMs Thiothrix disciformis DSM 14473, a genome-scale metabolic model of Thiothrix disciformis DSM 14473: 8 reactions and 8 genes.
The model file names no subsystems; reactions are grouped by the subsystem or pathway that their identifiers have in BiGG, VMH, KEGG or MetaCyc, so a group may be only a fragment of its pathway.

reaction | equation | compartment | EC | gene rule | PMID
Isocitrate lyase | Isocitrate -> Glyoxylate + Succinate | cytosol | 4.1.3.1 | WP_020394982.1 | -
Malate synthase | Acetyl-CoA + Glyoxylate + H2O -> CoA + H+ + L-Malate | cytosol | 2.3.3.9 | WP_020394784.1 | -
Malic enzyme (NAD) | L-Malate + NAD+ -> CO2 + NADH + Pyruvate | cytosol | 1.1.1.39 | WP_026154759.1 | -
Malic enzyme (NADP) | L-Malate + NADP+ -> CO2 + NADPH + Pyruvate | cytosol | 1.1.1.40 | WP_020393669.1 | -
Inorganic diphosphatase | H2O + Diphosphate -> H+ + 2 Phosphate | cytosol | 3.6.1.1 | WP_020395457.1 or WP_020396743.1 | -
Inorganic triphosphatase | H2O + Inorganic triphosphate -> H+ + Phosphate + Diphosphate | cytosol | 3.6.1.25 | WP_020396743.1 | -
Phosphoenolpyruvate carboxylase | CO2 + H2O + Phosphoenolpyruvate -> H+ + Oxaloacetate + Phosphate | cytosol | 4.1.1.31 | WP_020395823.1 | -
Phosphoenolpyruvate carboxykinase | ATP + Oxaloacetate -> ADP + CO2 + Phosphoenolpyruvate | cytosol | 4.1.1.49 | WP_020394391.1 | -

Genes: WP_020394982.1, WP_020394784.1, WP_026154759.1, WP_020393669.1, WP_020395457.1, WP_020396743.1, WP_020395823.1, WP_020394391.1

Subsystem: Anaplerotic Reactions